Lipid metabolism > sphingolipid biosynthesis > sphingosine transfer protein
Helianthus annuus, MapMan bin assignment (PLAZA 5.0)

Identifier: 5.4.7
Parent bin: Lipid metabolism > sphingolipid biosynthesis

Genes assigned to this bin (7):
- HanXRQChr02g0058701
- HanXRQChr07g0194111
- HanXRQChr08g0214181
- HanXRQChr12g0364661
- HanXRQChr13g0400261
- HanXRQChr16g0529361
- HanXRQChr17g0567631
